MapMan bin: Solute transport > carrier-mediated transport > plastidial nitrite transporter (NITR2)
Species: Marchantia polymorpha
Database: MapMan bin assignment (PLAZA 5.0)
Identifier: 24.2.23
Parent bin: Solute transport > carrier-mediated transport

Genes assigned to this bin (1):
- Mapoly0029s0058
